Organism: Rodentibacter heidelbergensis. Proteins placed by automatic annotation (unreviewed entries).

Sub-pathway: L-valine from pyruvate
Step 1 of 4: acetolactate synthase (EC 2.2.1.6). Genes: BKK48_07525 (A0A1V3I7X5), BKK48_07530 (A0A1V3I8M2), BKK48_05450 (A0A1V3I9C2)
  2 pyruvate + H(+) = (2S)-2-acetolactate + CO2 [RHEA:25249]
Step 2 of 4: ketol-acid reductoisomerase (NADP(+)) (EC 1.1.1.86); ketol-acid reductoisomerase [NAD(P)(+)] (EC 1.1.1.383). Genes: ilvC (BKK48_04810, A0A1V3IA89)
  (2R)-2,3-dihydroxy-3-methylbutanoate + NADP(+) = (2S)-2-acetolactate + NADPH + H(+) [RHEA:22068]
  (2R,3R)-2,3-dihydroxy-3-methylpentanoate + NADP(+) = (S)-2-ethyl-2-hydroxy-3-oxobutanoate + NADPH + H(+) [RHEA:13493]
Step 3 of 4: dihydroxy-acid dehydratase (EC 4.2.1.9). Genes: ilvD (BKK48_05435, A0A1V3IAA3)
  (2R,3R)-2,3-dihydroxy-3-methylpentanoate = (S)-3-methyl-2-oxopentanoate + H2O [RHEA:27694]
  (2R)-2,3-dihydroxy-3-methylbutanoate = 3-methyl-2-oxobutanoate + H2O [RHEA:24809]
Step 4 of 4: branched-chain-amino-acid transaminase (EC 2.6.1.42). Genes: BKK48_08995 (A0A1V3I6Q9)
  L-isoleucine + 2-oxoglutarate = (S)-3-methyl-2-oxopentanoate + L-glutamate [RHEA:24801]
  L-leucine + 2-oxoglutarate = 4-methyl-2-oxopentanoate + L-glutamate [RHEA:18321]
  L-valine + 2-oxoglutarate = 3-methyl-2-oxobutanoate + L-glutamate [RHEA:24813]

Pathway: L-valine biosynthesis (amino-acid biosynthesis) in Rodentibacter heidelbergensis.
